CDP-diacylglycerol biosynthesis I

Organism: Zea mays HP301
Source: MaizeGDB_E2P2_HP301 E2P2 pathway table (computationally predicted pathway/genome database)

Identifier: PWY-5667
Synonyms: CDP-diacylglycerol biosynthesis
Pathway class: CDP-diacylglycerol Biosynthesis
Part of: phosphatidylglycerol biosynthesis II (non-plastidic)
Linked pathways: glycerone phosphate -> glycolysis I (from glucose 6-phosphate); a CDP-diacylglycerol -> cardiolipin biosynthesis I -> phosphatidylserine and phosphatidylethanolamine biosynthesis I
Evidence in the reference record: experimental

Summary (from the reference record of this pathway):
Phospholipids are important membrane components. Most of the phospholipids belong to the category of phosphoglycerides. The simplest phosphoglycerides, which are known as phosphatidates, are composed of a glycerol molecule attached to two fatty acids and one phosphate group. The carboxyl group of each fatty acid is esterified to the hydroxyl groups on carbon-1 and carbon-2 of the glycerol molecule, while the phosphate group is attached to carbon-3 by an ester link. Phosphatidates are precursors for many phosphoglycerides found in animals, plants and yeast, including a phosphatidylinositol, a phosphatidylserine, a phosphatidylethanolamine, and a cardiolipin. As part of the synthesis of these phosphoglycerides, either the phosphatidate or the modifying compound need to be activated by CTP. In some cases, the modifying compound is activated, as in the case of choline and ethanolamine, which form CDP-choline and CDP-ethanolamine, respectively. However, in the case of other compounds, such as L-serine and myo-inositol, the phosphatidate is activated first, forming a CDP-diacylglycerol, which then reacts with the modifying compound to form the phosphoglyceride. In plants, this pathway is found in the cytosol. A variant pathway, CDP-diacylglycerol biosynthesis II operates in the plastid and provides the primary source of phosphatidyl glycerol in the plastids. More information can be found in superpathway of phospholipid biosynthesis II (plants).

Reaction steps:
1. glycerone phosphate + NAD(P)H + H+ => sn-glycerol 3-phosphate + NAD(P)+ (EC 1.1.1.94; GLYC3PDEHYDROGBIOSYN-RXN)
   no enzyme is linked to this step in the database
2. an acyl-CoA + sn-glycerol 3-phosphate => a 2-lysophosphatidate + coenzyme A (EC 2.3.1.15; RXN-1381)
   enzyme: glycerol-3-phosphate 1-O-acyltransferase, encoded by Zm00027ab005620, Zm00027ab024770, Zm00027ab048400, Zm00027ab056750, Zm00027ab064000, Zm00027ab116660, Zm00027ab128750, Zm00027ab138490, Zm00027ab149430, Zm00027ab161270, Zm00027ab175540, Zm00027ab229010, Zm00027ab294750, Zm00027ab328070, Zm00027ab352350, Zm00027ab356250, Zm00027ab363960, Zm00027ab401460
3. an acyl-CoA + a 2-lysophosphatidate => a phosphatidate + coenzyme A (EC 2.3.1.51; RXN-1623)
   enzyme: 1-acylglycerol-3-phosphate O-acyltransferase, encoded by Zm00027ab103560, Zm00027ab115970, Zm00027ab153330, Zm00027ab167990, Zm00027ab225040, Zm00027ab297090
4. CTP + a phosphatidate + H+ => a CDP-diacylglycerol + diphosphate (EC 2.7.7.41; CDPDIGLYSYN-RXN)
   enzyme: phosphatidate cytidylyltransferase, encoded by Zm00027ab098670, Zm00027ab154590, Zm00027ab205280, Zm00027ab212600, Zm00027ab234940, Zm00027ab285800, Zm00027ab375280, Zm00027ab427620

Genes (32): Zm00027ab005620, Zm00027ab024770, Zm00027ab048400, Zm00027ab056750, Zm00027ab064000, Zm00027ab116660, Zm00027ab128750, Zm00027ab138490, Zm00027ab149430, Zm00027ab161270, Zm00027ab175540, Zm00027ab229010, Zm00027ab294750, Zm00027ab328070, Zm00027ab352350, Zm00027ab356250, Zm00027ab363960, Zm00027ab401460, Zm00027ab103560, Zm00027ab115970, Zm00027ab153330, Zm00027ab167990, Zm00027ab225040, Zm00027ab297090, Zm00027ab098670, Zm00027ab154590, Zm00027ab205280, Zm00027ab212600, Zm00027ab234940, Zm00027ab285800, Zm00027ab375280, Zm00027ab427620
